Pathway: Novobiocin biosynthesis - Ralstonia insidiosa
KEGG pathway rin00401
Organism: Ralstonia insidiosa (Prokaryotes > Bacteria > Betaproteobacteria > Ralstonia)
Genes are placed on KEGG's reference pathway by orthology. The organism may not use every step.
Class: Metabolism > Biosynthesis of other secondary metabolites

[Reactions]
  L-Tyrosine <=> 3-(4-Hydroxyphenyl)pyruvate. L-Tyrosine + 2-Oxoglutarate <=> 3-(4-Hydroxyphenyl)pyruvate + L-Glutamate (R00734, EC 2.6.1.1, 2.6.1.57, 2.6.1.9). Catalysed by aspartate aminotransferase: ACS15_0697, ACS15_5776; aspartate aminotransferase: ACS15_0804; histidinol-phosphate aminotransferase: ACS15_2503, ACS15_3310, ACS15_3468; aromatic-amino-acid transaminase: ACS15_2391, ACS15_4327.
  Prephenate => 3-(4-Hydroxyphenyl)pyruvate. Prephenate + NAD+ <=> 3-(4-Hydroxyphenyl)pyruvate + CO2 + NADH + H+ (R01728, EC 1.3.1.12). Catalysed by prephenate dehydrogenase: ACS15_2502.
